# 929286 targets

Organism: Arabidopsis lyrata
Source: PlantRegMap
Method: promoter motif matches that lie in conserved elements or pass the FunTFBS conservation filter

Targets with a functional binding site (FunTFBS) (34):
485048, 495972, 493046, 484298, 934258, 895963, 355122, 489496, 495970, 320430, 327172, 486833, 915341, 489864, 486603, 479029, 938868, 904517, 887514, 930998, 327171, 471723, 487641, 493634, 487448,
471053, 472829, 926065, 940598, 472552, 471721, 470824, 938200, 478478

Targets with a motif in a conserved element (150):
491028, 903471, 470323, 940775, 930466, 909435, 488888, 924667, 493775, 485074, 350216, 475557, 478618, 485991, 911676, 479917, 483883, 909573, 940295, 481213, 888198, 915224, 479069, 930985, 494659,
487226, 311783, 489019, 909169, 484745, 925230, 890460, 496014, 487193, 493820, 941395, 918770, 479060, 474702, 931009, 944252, 926473, 474240, 316284, 476564, 474229, 928539, 891681, 477713, 947868,
943375, 345494, 945404, 940949, 946470, 946038, 491730, 495815, 948082, 946749, 486992, 478791, 475431, 489361, 475311, 473267, 474982, 345557, 489189, 941545, 924762, 473229, 488300, 495937, 315244,
333040, 929155, 319376, 929145, 491183, 901120, 487492, 483793, 476699, 939592, 929016, 938526, 489490, 479428, 483235, 491027, 492304, 900198, 922908, 480417, 472133, 494103, 318028, 489261, 946985,
490786, 905723, 476028, 913105, 478407, 491776, 473765, 475609, 331952, 474887, 359205, 495935, 924078, 481979, 936893, 904771, 945018, 924077, 944715, 476803, 491082, 926710, 495501, 925202, 920040,
943368, 474095, 488476, 893764, 926472, 496977, 905451, 470079, 918732, 474917, 930984, 922136, 346013, 938953, 951357, 943031, 950583, 493966, 945357, 471984, 939601, 496030, 943759, 933782, 473113
